Folate transport and metabolism - Galdieria sulphuraria
KEGG pathway gsl04981
Organism: Galdieria sulphuraria (Eukaryotes > Plants > Red algae > Bangiophyceae)
Genes are placed on KEGG's reference pathway by orthology. The organism may not use every step.
Class: Organismal Systems > Digestive system

[Genes]
- Gasu_05990: 5-formyltetrahydrofolate cyclo-ligase [K01934; EC 6.3.3.2]
- Gasu_05950: ABC transporter, multidrug-resistance, ATP-binding & transmembrane domain [K05665; EC 7.6.2.3]
- Gasu_60500: ABC transporter, multidrug-resistance, ATP-binding & transmembrane domain [K05665; EC 7.6.2.3]
- Gasu_10370: ABC transporter, ATP-binding protein isoform 1 [K05681]
- Gasu_16000: ABC transporter, ATP-binding protein isoform 1 [K05681]
- Gasu_34860: ABC transporter, ATP-binding protein [K05681]
- Gasu_41970: ABC transporter, ATP-binding protein [K05681]
- Gasu_48360: ABC transporter, ATP-binding protein [K05681]
- Gasu_21520: glycine/serine hydroxymethyltransferase [K00600; EC 2.1.2.1]
- Gasu_25800: glycine/serine hydroxymethyltransferase [K00600; EC 2.1.2.1]
- Gasu_44560: glycine/serine hydroxymethyltransferase [K00600; EC 2.1.2.1]
- Gasu_25460: homocysteine S-methyltransferase [K00547; EC 2.1.1.10]
